Enterobactin biosynthesis in Tatumella morbirosei

Class: Siderophore biosynthesis. Proteins placed by automatic annotation (unreviewed entries).

Member. Genes: HA49_16085 (A0A095T6U2)
  apo-[peptidyl-carrier protein] + CoA = holo-[peptidyl-carrier protein] + adenosine 3',5'-bisphosphate + H(+) [RHEA:46228]
  apo-[aryl-carrier protein] + CoA = holo-[aryl-carrier protein] + adenosine 3',5'-bisphosphate + H(+) [RHEA:48404]
